Organism: Streptomyces bingchenggensis BCW-1. Proteins placed by automatic annotation (unreviewed entries).

Other members. Genes: pafA (SBI_08486, D7BU55)

Pathway: protein pupylation (protein modification) in Streptomyces bingchenggensis BCW-1.
